Pyridoxal 5'-phosphate salvage in Natronoflexus pectinivorans

Class: Cofactor metabolism. Proteins placed by automatic annotation (unreviewed entries).

Sub-pathway: pyridoxal 5'-phosphate from pyridoxine 5'-phosphate
Step 1 of 1: pyridoxal 5'-phosphate synthase (EC 1.4.3.5). Genes: pdxH (EV194_101454, A0A4R2GND9)
  pyridoxine 5'-phosphate + O2 = pyridoxal 5'-phosphate + H2O2 [RHEA:15149]
  pyridoxamine 5'-phosphate + O2 + H2O = pyridoxal 5'-phosphate + H2O2 + NH4(+) [RHEA:15817]
